Organism: Spirodela polyrhiza
Source: MapMan bin assignment (PLAZA 5.0)

Component (2):
Spipo6G0039200, Spipo6G0043900

Component (1):
Spipo4G0029400

MapMan bin: Protein biosynthesis > ribosome biogenesis > large ribosomal subunit (LSU) > LSU processome > pre-60S ribosomal subunit nuclear assembly > ARPF2-ARRS1 assembly complex
Identifier: 17.1.2.2.1.11
Parent bin: Protein biosynthesis > ribosome biogenesis > large ribosomal subunit (LSU) > LSU processome > pre-60S ribosomal subunit nuclear assembly
Child terms with annotated genes: Protein biosynthesis > ribosome biogenesis > large ribosomal subunit (LSU) > LSU processome > pre-60S ribosomal subunit nuclear assembly > ARPF2-ARRS1 assembly complex > component ARPF2 (2); Protein biosynthesis > ribosome biogenesis > large ribosomal subunit (LSU) > LSU processome > pre-60S ribosomal subunit nuclear assembly > ARPF2-ARRS1 assembly complex > component ARRS1 (1)
